One subsystem of EMBL GEMs Aeromonas simiae CIP 107798, a genome-scale metabolic model of Aeromonas simiae CIP 107798: 7 reactions and 8 genes.
The model file names no subsystems; reactions are grouped by the subsystem or pathway that their identifiers have in BiGG, VMH, KEGG or MetaCyc, so a group may be only a fragment of its pathway.

1. Benzoate 1,2-dioxygenase, EC 1.14.12.10
   H+ + NADH + O2 + Benzoate -> NAD+ + Cis-1,2-Dihydroxycyclohexa-3,5-diene-1-carboxylate  (cytosol)
   Genes: (WP_042045249.1 and WP_042046935.1) or (WP_042045248.1 and WP_042045249.1 and WP_042045250.1) or (WP_042045248.1 and WP_042045249.1 and WP_042046935.1)

2. 1,2-dihydrodihydroxybenzoate dehydrogenase, EC 1.3.1.25
   NAD+ + Cis-1,2-Dihydroxycyclohexa-3,5-diene-1-carboxylate -> CO2 + NADH + Catechol  (cytosol)
   Genes: WP_042045252.1

3. Protocatechuate 3 4 dioxygenase, EC 1.13.11.3
   O2 + 3,4-Dihydroxybenzoate -> 2 H+ + Cis,cis-Butadiene-1,2,4-tricarboxylate  (cytosol)

4. MUCCY kt, EC 5.5.1.2
   H+ + Cis,cis-Butadiene-1,2,4-tricarboxylate -> 4-Carboxymuconolactone  (cytosol)

5. 4CMLCL kt, EC 4.1.1.44
   H+ + 4-Carboxymuconolactone -> CO2 + 5-Oxo-4,5-dihydrofuran-2-acetate  (cytosol)
   Genes: WP_042045500.1

6. 3-oxoadipate enol-lactone hydrolase, EC 3.1.1.24
   H2O + 5-Oxo-4,5-dihydrofuran-2-acetate -> H+ + 3-Oxoadipate  (cytosol)
   Genes: WP_042045599.1 or WP_084214809.1

7. 3-oxoadipate CoA-transferase, EC 2.8.3.6
   Succinyl-CoA + 3-Oxoadipate -> 3-Oxoadipyl-CoA + Succinate  (cytosol)

Subsystem: Aromatic Compounds Degradation, B Ketoadipate pathway